Glycerol degradation via glycerol kinase pathway in Knoellia locipacati

Class: Polyol metabolism. Proteins placed by automatic annotation (unreviewed entries).

Sub-pathway: sn-glycerol 3-phosphate from glycerol
Step 1 of 1: glycerol kinase (EC 2.7.1.30). Genes: glpK (KLO01_22050, A0A512T1S8)
  glycerol + ATP = sn-glycerol 3-phosphate + ADP + H(+) [RHEA:21644]
